Molybdopterin biosynthesis in Micrurus fulvius

Class: Cofactor biosynthesis. Proteins placed by automatic annotation (unreviewed entries).

Member: molybdopterin synthase (EC 2.8.1.12). Genes: MOCS2 (A0A0F7Z1I2)
  2 [molybdopterin-synthase sulfur-carrier protein]-C-terminal-Gly-aminoethanethioate + cyclic pyranopterin phosphate + H2O = molybdopterin + 2 [molybdopterin-synthase sulfur-carrier protein]-C-terminal Gly-Gly + 2 H(+) [RHEA:26333]
